Organism: Paenibacillus paeoniae. Proteins placed by automatic annotation (unreviewed entries).

Sub-pathway: heme O from protoheme
Step 1 of 1: heme o synthase (EC 2.5.1.141). Genes: ctaB (DX130_13080, A0A371PGV1)
  heme b + (2E,6E)-farnesyl diphosphate + H2O = Fe(II)-heme o + diphosphate [RHEA:28070]

Pathway: heme O biosynthesis (porphyrin-containing compound metabolism) in Paenibacillus paeoniae.
